Sucrose metabolism in Anoxybacillus tengchongensis

Class: Glycan biosynthesis. Proteins placed by automatic annotation (unreviewed entries).

Other members. Genes: HNQ82_000451 (A0A7X0D9C1)
